# Valine, leucine and isoleucine biosynthesis - Staphylococcus shinii
KEGG pathway spsd00290
Organism: Staphylococcus shinii (Prokaryotes > Bacteria > Bacilli > Staphylococcus)
The steps and any description are KEGG's general ones. This genome's genes are matched to them by orthology.
Only part of this genome's gene assignments is listed here.
Class: Metabolism > Amino acid metabolism

Valine/isoleucine biosynthesis, pyruvate => valine / 2-oxobutanoate => isoleucine (module M00019, complete in this genome)
1) Pyruvate => (S)-2-Acetolactate. (S)-2-Acetolactate + CO2 <=> 2 Pyruvate (R00226, EC 2.2.1.6). Catalysed by acetolactate synthase I/II/III large subunit: ilvB (JMB28_04860); acetolactate synthase I/III small subunit: ilvN (JMB28_04855).
2) (S)-2-Acetolactate <=> 3-Hydroxy-3-methyl-2-oxobutanoic acid (R05071, EC 1.1.1.86). Catalysed by ketol-acid reductoisomerase: ilvC (JMB28_04850).
3) 3-Hydroxy-3-methyl-2-oxobutanoic acid <=> (R)-2,3-Dihydroxy-3-methylbutanoate. (R)-2,3-Dihydroxy-3-methylbutanoate + NADP+ <=> 3-Hydroxy-3-methyl-2-oxobutanoic acid + NADPH + H+ (R04440, EC 1.1.1.86). Catalysed by ketol-acid reductoisomerase: ilvC.
Alternative to steps 2-3: (S)-2-Acetolactate => (R)-2,3-Dihydroxy-3-methylbutanoate. (R)-2,3-Dihydroxy-3-methylbutanoate + NADP+ <=> (S)-2-Acetolactate + NADPH + H+ (R04439, EC 1.1.1.86). Catalysed by ketol-acid reductoisomerase: ilvC.
4) (R)-2,3-Dihydroxy-3-methylbutanoate => 3-Methyl-2-oxobutanoic acid. (R)-2,3-Dihydroxy-3-methylbutanoate <=> 3-Methyl-2-oxobutanoic acid + H2O (R04441, EC 4.2.1.9). Catalysed by dihydroxy-acid dehydratase: ilvD (JMB28_04865), ilvD (JMB28_12565).
5) 3-Methyl-2-oxobutanoic acid => L-Valine. L-Valine + 2-Oxoglutarate <=> 3-Methyl-2-oxobutanoic acid + L-Glutamate (R01214, EC 2.6.1.42). Catalysed by branched-chain amino acid aminotransferase: JMB28_11685.
6) New starting compound: 2-Oxobutanoate => (S)-2-Aceto-2-hydroxybutanoate. Pyruvate + 2-Oxobutanoate <=> (S)-2-Aceto-2-hydroxybutanoate + CO2 (R08648, EC 2.2.1.6). Catalysed by acetolactate synthase I/II/III large subunit: ilvB; acetolactate synthase I/III small subunit: ilvN.
7) (S)-2-Aceto-2-hydroxybutanoate <=> (R)-3-Hydroxy-3-methyl-2-oxopentanoate (R05069, EC 1.1.1.86). Catalysed by ketol-acid reductoisomerase: ilvC.
8) (R)-3-Hydroxy-3-methyl-2-oxopentanoate <=> (R)-2,3-Dihydroxy-3-methylpentanoate. (R)-2,3-Dihydroxy-3-methylpentanoate + NADP+ <=> (R)-3-Hydroxy-3-methyl-2-oxopentanoate + NADPH + H+ (R05068, EC 1.1.1.86). Catalysed by ketol-acid reductoisomerase: ilvC.
9) (R)-2,3-Dihydroxy-3-methylpentanoate => (S)-3-Methyl-2-oxopentanoic acid. (R)-2,3-Dihydroxy-3-methylpentanoate <=> (S)-3-Methyl-2-oxopentanoic acid + H2O (R05070, EC 4.2.1.9). Catalysed by dihydroxy-acid dehydratase: ilvD.
10) (S)-3-Methyl-2-oxopentanoic acid => L-Isoleucine. L-Isoleucine + 2-Oxoglutarate <=> (S)-3-Methyl-2-oxopentanoic acid + L-Glutamate (R02199, EC 2.6.1.42). Catalysed by branched-chain amino acid aminotransferase: JMB28_11685.

Leucine biosynthesis, 2-oxoisovalerate => 2-oxoisocaproate (module M00432, complete in this genome)
1) 3-Methyl-2-oxobutanoic acid + Acetyl-CoA => alpha-Isopropylmalate. alpha-Isopropylmalate + CoA <=> Acetyl-CoA + 3-Methyl-2-oxobutanoic acid + H2O (R01213, EC 2.3.3.13). Catalysed by 2-isopropylmalate synthase: JMB28_04845.
2) alpha-Isopropylmalate <=> (2R,3S)-3-Isopropylmalate. alpha-Isopropylmalate <=> 2-Isopropylmaleate + H2O (R03968, EC 4.2.1.33). Catalysed by 3-isopropylmalate/(R)-2-methylmalate dehydratase large subunit: leuC (JMB28_04835); 3-isopropylmalate/(R)-2-methylmalate dehydratase small subunit: leuD (JMB28_04830). Then: (2R,3S)-3-Isopropylmalate <=> 2-Isopropylmaleate + H2O (R04001, EC 4.2.1.33). Catalysed by 3-isopropylmalate/(R)-2-methylmalate dehydratase large subunit: leuC; 3-isopropylmalate/(R)-2-methylmalate dehydratase small subunit: leuD.
3) (2R,3S)-3-Isopropylmalate => 4-Methyl-2-oxopentanoate. (2R,3S)-3-Isopropylmalate + NAD+ <=> (2S)-2-Isopropyl-3-oxosuccinate + NADH + H+ (R04426, EC 1.1.1.85). Catalysed by 3-isopropylmalate dehydrogenase: leuB (JMB28_04840). Then: 4-Methyl-2-oxopentanoate + CO2 <=> (2S)-2-Isopropyl-3-oxosuccinate (R01652). Non-enzymatic.

Isoleucine biosynthesis, pyruvate => 2-oxobutanoate (module M00535, partly present)
1) Pyruvate => (R)-2-Methylmalate. Reaction R07399.
2) (R)-2-Methylmalate => 2-Methylmaleate. (R)-2-Methylmalate <=> 2-Methylmaleate + H2O (R03896, EC 4.2.1.35). Catalysed by 3-isopropylmalate/(R)-2-methylmalate dehydratase large subunit: leuC; 3-isopropylmalate/(R)-2-methylmalate dehydratase small subunit: leuD.
3) 2-Methylmaleate => D-erythro-3-Methylmalate. 2-Methylmaleate + H2O <=> D-erythro-3-Methylmalate (R03898, EC 4.2.1.35). Catalysed by 3-isopropylmalate/(R)-2-methylmalate dehydratase large subunit: leuC; 3-isopropylmalate/(R)-2-methylmalate dehydratase small subunit: leuD.
4) D-erythro-3-Methylmalate => 2-Oxobutanoate. 2-Oxobutanoate + CO2 + NADH + H+ <=> D-erythro-3-Methylmalate + NAD+ (R00994, EC 1.1.1.85). Catalysed by 3-isopropylmalate dehydrogenase: leuB.

Further reactions
L-Threonine => 2-Oxobutanoate. L-Threonine <=> 2-Oxobutanoate + Ammonia (R00996, EC 4.3.1.19). Catalysed by threonine dehydratase: ilvA (JMB28_04825).
L-Leucine <=> 4-Methyl-2-oxopentanoate. L-Leucine + 2-Oxoglutarate <=> 4-Methyl-2-oxopentanoate + L-Glutamate (R01090, EC 2.6.1.42). Catalysed by branched-chain amino acid aminotransferase: JMB28_11685.

Modules complete in this genome
Valine/isoleucine biosynthesis, pyruvate => valine / 2-oxobutanoate => isoleucine (M00019)
Isoleucine biosynthesis, threonine => 2-oxobutanoate => isoleucine (M00570)
Leucine biosynthesis, 2-oxoisovalerate => 2-oxoisocaproate (M00432)
